Peptidoglycan biosynthesis in Enterobacter sp. 638
Subsystem of KBase model GCF_000016325.1, a genome-scale metabolic model of Enterobacter sp. 638. It holds 7 reactions and 4 genes.
The model file names no subsystems; reactions are grouped by the subsystem or pathway that their identifiers have in BiGG, VMH, KEGG or MetaCyc, so a group may be only a fragment of its pathway.

reaction | equation | compartment | EC | gene rule | PMID
Undecaprenyl-diphosphate phosphohydrolase | H2O + Bactoprenyl diphosphate -> Phosphate + 2 H+ + Undecaprenylphosphate | cytosol | 3.6.1.27 | ENT638_RS17855 | -
UDPMurAc(oyl-L-Ala-D-gamma-Glu-L-Lys-D-Ala-D-Ala):undecaprenyl-phosphate phospho-N-acetylmuramoyl-pentapeptide-transferase | Undecaprenylphosphate + UDPMurAc(oyl-L-Ala-D-gamma-Glu-L-Lys-D-Ala-D-Ala) <-> UMP + MurAc(oyl-L-Ala-D-gamma-Glu-L-Lys-D-Ala-D-Ala)-diphospho- undecaprenol | cytosol | 2.7.8.13 | ENT638_RS03290 | -
UDP-N-acetylmuramoyl-L-alanyl-gamma-D-glutamyl-meso-2,6-diaminopimeloyl-D-alanyl-D-alanine:undecaprenyl-phosphate phospho-N-acetylmuramoyl-pentapeptide-transferase | Undecaprenylphosphate + UDP-N-acetylmuramoyl-L-alanyl-D-glutamyl-6-carboxy-L-lysyl-D-alanyl- D-alanine <-> UMP + Undecaprenyl-diphospho-N-acetylmuramoyl-L-alanyl-D-glutamyl-meso-2-6-diaminopimeloyl-D-alanyl-D-alanine | cytosol | 2.7.8.13 | ENT638_RS03290 | -
UDP-N-acetyl-D-glucosamine:undecaprenyl-diphospho-N-acetylmuramoyl-L-alanyl-gamma-D-glutamyl-meso-2,6-diaminopimeloyl-D-alanyl-D-alanine 4-beta-N-acetylglucosaminlytransferase | UDP-N-acetylglucosamine + Undecaprenyl-diphospho-N-acetylmuramoyl-L-alanyl-D-glutamyl-meso-2-6-diaminopimeloyl-D-alanyl-D-alanine <-> UDP + Undecaprenyl-diphospho-N-acetylmuramoyl--N-acetylglucosamine-L-ala-D-glu-meso-2-6-diaminopimeloyl-D-ala-D-ala | cytosol | 2.4.1.227 | ENT638_RS03305 | -
Undecaprenyl-diphospho-N-acetylmuramoyl-(N-acetylglucosamine)- | ATP + NH3 + Undecaprenyl-diphospho-N-acetylmuramoyl--N-acetylglucosamine-L-ala-D-glu-meso-2-6-diaminopimeloyl-D-ala-D-ala -> ADP + Phosphate + H+ + Undecaprenyl-diphospho-N-acetylmuramoyl-(N-acetylglucosamine)-L-alanyl-D-glutaminyl-meso-2,6-diaminopimeloyl-D-alanyl-D-alanine | cytosol | 6.3.1.2 | ENT638_RS21140 | -
UDP-N-acetyl-D-glucosamine:N-acetyl-alpha-D-muramyl(oyl-L-Ala-gamma-D-Glu-L-Lys-D-Ala-D-Ala)-diphosphoundecaprenol 4-beta-N-acetylglucosaminlytransferase | UDP-N-acetylglucosamine + MurAc(oyl-L-Ala-D-gamma-Glu-L-Lys-D-Ala-D-Ala)-diphospho- undecaprenol <-> UDP + Undecaprenyl-diphospho-N-acetylmuramoyl-(N-acetylglucosamine)-L-alanyl-gamma-D-glutamyl-L-lysyl-D-alanyl-D-alanine | cytosol | 2.4.1.227 | ENT638_RS03305 | -
Undecaprenyl-diphospho-N-acetylmuramoyl-(N-acetylglucosamine)-L-alanyl-gamma-D-glutamyl-L-lysyl-D-alanyl-D-alanine:ammonia ligase (ADP-forming) | ATP + NH3 + Undecaprenyl-diphospho-N-acetylmuramoyl-(N-acetylglucosamine)-L-alanyl-gamma-D-glutamyl-L-lysyl-D-alanyl-D-alanine -> ADP + Phosphate + H+ + Undecaprenyl-diphospho-N-acetylmuramoyl-(N-acetylglucosamine)-L-alanyl-D-isoglutaminyl-L-lysyl-D-alanyl-D-alanine | cytosol | 6.3.5.- | ENT638_RS21140 | -